Lipoprotein biosynthesis (diacylglyceryl transfer) in Buttiauxella warmboldiae

Class: Protein modification. Proteins placed by automatic annotation (unreviewed entries).

Member: phosphatidylglycerol--prolipoprotein diacylglyceryl transferase (EC 2.5.1.145). Genes: lgt (EHN07_11045, A0A3N5DNQ9)
  L-cysteinyl-[prolipoprotein] + a 1,2-diacyl-sn-glycero-3-phospho-(1'-sn-glycerol) = an S-1,2-diacyl-sn-glyceryl-L-cysteinyl-[prolipoprotein] + sn-glycerol 1-phosphate + H(+) [RHEA:56712]
